Organism: Sequoiadendron giganteum
Source: MapMan bin assignment (PLAZA 5.0)

Component (1):
SEGI_19769

Component (2):
SEGI_10751, SEGI_32460

MapMan bin: External stimuli response > symbiont > symbiosis signalling pathway > CCaMK-IPD3 kinase complex
Identifier: 26.10.1.5
Parent bin: External stimuli response > symbiont > symbiosis signalling pathway
Child terms with annotated genes: External stimuli response > symbiont > symbiosis signalling pathway > CCaMK-IPD3 kinase complex > component CCaMK (1); External stimuli response > symbiont > symbiosis signalling pathway > CCaMK-IPD3 kinase complex > component IPD3/CYCLOPS (2)
